Ectoine biosynthesis in Saccharibacillus brassicae

Class: Amine and polyamine biosynthesis. Proteins placed by automatic annotation (unreviewed entries).

Sub-pathway: L-ectoine from L-aspartate 4-semialdehyde
Step 1 of 3: diaminobutyrate--2-oxoglutarate transaminase (EC 2.6.1.76). Genes: ectB (FFV09_00020, A0A4Y6URI6)
  L-2,4-diaminobutanoate + 2-oxoglutarate = L-aspartate 4-semialdehyde + L-glutamate [RHEA:11160]
